7,8-dihydroneopterin triphosphate biosynthesis in Desulfovibrio subterraneus

Class: Cofactor biosynthesis. Proteins placed by automatic annotation (unreviewed entries).

Sub-pathway: 7,8-dihydroneopterin triphosphate from GTP
Step 1 of 1: GTP cyclohydrolase I (EC 3.5.4.16). Genes: folE2 (DSM101010T_03550, A0A7J0BE51)
  GTP + H2O = 7,8-dihydroneopterin 3'-triphosphate + formate + H(+) [RHEA:17473]
